Carbohydrate-active enzymes of one genome, by CAZy family (locus or protein name [GenBank protein]).
GlycosylTransferases (GT) in 3 proteins

GT2 (3): L8F43_03240 [UTW25911.1]; L8F43_01955 [UTW26486.1]; L8F43_03560 [UTW25971.1]

The entry described above is Mycoplasmopsis bovis F9160.